Path2Models BMID000000141885: Vitamin B6 metabolism
Organism: Marinomonas sp. (strain MWYL1)
21 reactions and 18 genes.
The model assigns no subsystems; reactions are grouped by the KEGG pathway of their KEGG reaction, so a group may be only a fragment of its pathway. Arrows are two-way because the pipeline did not curate directions.

reaction | equation | compartment | EC | gene rule | PMID
Pyridoxamine-5'-phosphate:oxygen oxidoreductase (deaminating) | H2O + pyridoxamine 5'-phosphate(1-) + dioxygen <-> NH4(+) + pyridoxal 5'-phosphate + hydrogen peroxide | intracellular | 1.4.3.5 | Mmwyl1_2993 or MetaCyc_GHKD_772_MONOMER or MetaCyc_GHKD_2808_MONOMER or MetaCyc_GHKD_3055_MONOMER | -
Pyridoxamine:oxygen oxidoreductase (deaminating) | H2O + dioxygen + pyridoxaminium(1+) <-> NH4(+) + hydrogen peroxide + pyridoxal | intracellular | 1.4.3.5 | Mmwyl1_2993 | -
2-(Acetamidomethylene)succinate amidohydrolase (deaminating, decarboxylating) | H(+) + 2-(acetamidomethylidene)succinate(2-) + 2 H2O <-> CO(2) + NH4(+) + 4-oxobutanoate + acetate | intracellular | 3.5.1.29 | - | -
3-Hydroxy-2-methylpyridine-4,5-dicarboxylate 4-carboxy-lyase | H(+) + 5-hydroxy-6-methylpyridine-3,4-dicarboxylate <-> CO(2) + 5-hydroxy-6-methylpyridine-3-carboxylate | intracellular | 4.1.1.51 | - | -
3-hydroxy-2-methylpyridine-5-carboxylate,NADPH:oxygen oxidoreductase (decyclizing) | 5-hydroxy-6-methylpyridine-3-carboxylate + dioxygen + NADPH <-> 2-(acetamidomethylidene)succinate(2-) + NADP(+) | intracellular | 1.14.12.4 | - | -
Pyridoxine:NADP+ 4-oxidoreductase | H(+) + pyridoxal + NADPH <-> pyridoxine + NADP(+) | intracellular | 1.1.1.65 | Mmwyl1_2993 | -
Pyridoxine:oxygen oxidoreductase (deaminating) | dioxygen + pyridoxine <-> hydrogen peroxide + pyridoxal | intracellular | 1.1.3.12, 1.4.3.5 | Mmwyl1_2993 or MetaCyc_GHKD_3198_MONOMER | -
Pyridoxal:NAD+ 4-oxidoreductase | H(+) + NADH(2-) + 4-pyridoxolactone <-> pyridoxal + NAD(+) | intracellular | 1.1.1.107 | MetaCyc_GHKD_2155_MONOMER | -
NAD-dependent threonine 4-phosphate dehydrogenase | 2 H(+) + NADH(2-) + (2S)-2-amino-3-oxo-4-(phosphonatooxy)butanoate <-> 4-(phosphonooxy)-L-threonine + NAD(+) | intracellular | 1.1.1.262 | Mmwyl1_1052 or MetaCyc_GHKD_1056_MONOMER | -
4-phospho-D-erythronate:NAD+ 2-oxidoreductase | H(+) + NADH(2-) + (R)-3-hydroxy-2-oxo-4-(phosphonatoooxy)butanoate <-> 4-O-phosphonato-D-erythronate(3-) + NAD(+) | intracellular | 1.1.1.290 | Mmwyl1_2280 or MetaCyc_GHKD_2318_MONOMER | -
D-erythrose 4-phosphate:NAD+ oxidoreductase | H2O + D-erythrose 4-phosphate(2-) + NAD(+) <-> 2 H(+) + NADH(2-) + 4-O-phosphonato-D-erythronate(3-) | intracellular | 1.2.1.72 | Mmwyl1_4318 or MetaCyc_GHKD_1089_MONOMER | -
O-Phospho-4-hydroxy-L-threonine phospho-lyase (adding water) | H2O + 4-(phosphonooxy)-L-threonine <-> 4-hydroxy-L-threonine + phosphate | intracellular | 4.2.3.1 | Mmwyl1_3764 | -
O-Phospho-4-hydroxy-L-threonine:2-oxoglutarate aminotransferase | 2-oxoglutarate + 4-(phosphonooxy)-L-threonine <-> (R)-3-hydroxy-2-oxo-4-(phosphonatoooxy)butanoate + L-glutamate | intracellular | 2.6.1.52 | Mmwyl1_2859 or MetaCyc_GHKD_2921_MONOMER | -
Pyridoxamine:pyruvate aminotransferase | pyruvate + pyridoxaminium(1+) <-> pyridoxal + L-alanine zwitterion | intracellular | 2.6.1.30 | MetaCyc_GHKD_454_MONOMER | -
ATP:pyridoxal 5'-phosphotransferase | H(+) + pyridoxal 5'-phosphate + ADP <-> ATP + pyridoxal | intracellular | 2.7.1.35 | - | -
ATP:pyridoxine 5'-phosphotransferase | H(+) + pyridoxine 5'-phosphate(2-) + ADP <-> ATP + pyridoxine | intracellular | 2.7.1.-, 2.7.1.35 | - | -
R07406 | 2 H(+) + (2S)-2-amino-3-oxo-4-(phosphonatooxy)butanoate <-> 3-ammonio-2-oxopropyl phosphate(1-) + CO(2) | intracellular | 1.1.1.262 | - | -
pyridoxine 5'-phosphate synthase | H(+) + 2 H2O + pyridoxine 5'-phosphate(2-) + phosphate <-> 3-ammonio-2-oxopropyl phosphate(1-) + 1-deoxy-D-xylulose 5-phosphate(2-) | intracellular | 2.6.99.2 | Mmwyl1_2830 or MetaCyc_GHKD_2892_MONOMER | -
Pyridoxine 5-phosphate:oxygen oxidoreductase | dioxygen + pyridoxine 5'-phosphate(2-) <-> pyridoxal 5'-phosphate + hydrogen peroxide | intracellular | 1.4.3.5 | Mmwyl1_2993 or MetaCyc_GHKD_3055_MONOMER | -
4-Pyridoxolactone lactonohydrolase | H(+) + 4-pyridoxate <-> 4-pyridoxolactone + H2O | intracellular | 3.1.1.27 | - | -
ATP:pyridoxal 5'-phosphotransferase | H(+) + pyridoxamine 5'-phosphate(1-) + ADP <-> ATP + pyridoxaminium(1+) | intracellular | 2.7.1.35 | - | -

Genes: Mmwyl1_2993, MetaCyc_GHKD_772_MONOMER, MetaCyc_GHKD_2808_MONOMER, MetaCyc_GHKD_3055_MONOMER, Mmwyl1_3764, Mmwyl1_1052, MetaCyc_GHKD_1056_MONOMER, Mmwyl1_2859, MetaCyc_GHKD_2921_MONOMER, Mmwyl1_2280, MetaCyc_GHKD_2318_MONOMER, Mmwyl1_4318, MetaCyc_GHKD_1089_MONOMER, MetaCyc_GHKD_3198_MONOMER, Mmwyl1_2830, MetaCyc_GHKD_2892_MONOMER, MetaCyc_GHKD_2155_MONOMER, MetaCyc_GHKD_454_MONOMER